SLC10A4
Organism: Homo sapiens
Evidence: text mining, prediction, high-throughput screens or automatic expansion of pathway diagrams; not curated as such by hand
Identifier: Q96EP9
Protein name: Putative sodium/bile acid cotransporter 4

Text-mined or predicted regulation:
- SP1 (Transcription factor Sp1) induces transcription of SLC10A4 [ExTRI; PMID 11336542, 17192405, 7632694, 8405433, 9620554]
- TP53 (Cellular tumor antigen p53) induces transcription of SLC10A4 [ExTRI; PMID 21239614, 9502429]
- EGR1 (Early growth response protein 1) induces transcription of SLC10A4 [ExTRI; PMID 11336542]
- ESR1 (Estrogen receptor) induces transcription of SLC10A4 [ExTRI; PMID 12782587]
- STAT5B (Signal transducer and activator of transcription 5B) induces transcription of SLC10A4 [ExTRI; PMID 16959781]
- WT1 (Wilms tumor protein) induces transcription of SLC10A4 [ExTRI; PMID 8634146]
- Transcription factors without a cited paper, each regulates transcription of SLC10A4: E2F1 [PAZAR, DoRothEA confidence D]; PCGF2 [ReMap, DoRothEA confidence D]

Intercellular roles and location: cell surface, cell surface ligand, plasma membrane, receptor, transmembrane, transporter